Pyridoxal 5'-phosphate salvage in Thetidibacter halocola

Class: Cofactor metabolism. Proteins placed by automatic annotation (unreviewed entries).

Sub-pathway: pyridoxal 5'-phosphate from pyridoxine 5'-phosphate
Step 1 of 1: pyridoxal 5'-phosphate synthase (EC 1.4.3.5). Genes: pdxH (KB874_01360, A0A8J7W8B8)
  pyridoxine 5'-phosphate + O2 = pyridoxal 5'-phosphate + H2O2 [RHEA:15149]
  pyridoxamine 5'-phosphate + O2 + H2O = pyridoxal 5'-phosphate + H2O2 + NH4(+) [RHEA:15817]
